# DNA damage response > DNA damage sensing and signalling > DNA damage checkpoint activation > 9-1-1 DNA damage sensor complex > component HUS1

Organism: Miscanthus sinensis
Source: MapMan bin assignment (PLAZA 5.0)

Genes assigned to this bin (2):
- Misin11G149200
- Misin12G157000

Identifier: 14.1.3.2.3
Parent bin: DNA damage response > DNA damage sensing and signalling > DNA damage checkpoint activation > 9-1-1 DNA damage sensor complex
